Lysine metabolism in Streptomyces thermolilacinus SPC6
Subsystem of EMBL GEMs Streptomyces thermolilacinus SPC6, a genome-scale metabolic model of Streptomyces thermolilacinus SPC6. It holds 6 reactions and 5 genes.
The model file names no subsystems; reactions are grouped by the subsystem or pathway that their identifiers have in BiGG, VMH, KEGG or MetaCyc, so a group may be only a fragment of its pathway.

1. Lysine oxygenase, EC 1.13.12.2
   L-Lysine + O2 → CO2 + H+ + H2O + 5-Aminopentanamide  (cytosol)
   Genes: WP_023589682.1

2. APENTAMAH, EC 3.5.1.30
   H2O + 5-Aminopentanamide → 5-Aminopentanoate + Ammonia  (cytosol)
   Genes: WP_023589681.1

3. 5-aminopentanoate:2-oxoglutarate aminotransferase, EC 2.6.1.48
   2-Oxoglutarate + 5-Aminopentanoate ⇌ L-Glutamate + 5-Oxopentanoate  (cytosol)

4. Glutarate-semialdehyde:NAD+ oxidoreductase, EC 1.2.1.20
   H2O + NAD+ + 5-Oxopentanoate → 2 H+ + NADH + Glutarate  (cytosol)
   Genes: WP_023586278.1 or WP_023587847.1

5. Glutaryl-CoA synthetase, EC 6.2.1.6
   ATP + CoA + Glutarate → ADP + Phosphate + Glutaryl-CoA  (cytosol)

6. Glutaryl-CoA dehydrogenase (citosol), EC 1.3.99.7
   FAD + H+ + Glutaryl-CoA → Crotonoyl-CoA + CO2 + FADH2  (cytosol)
   Genes: WP_023589422.1